RNA processing > RNA 5'-end capping > mRNA capping enzyme
Acer truncatum, MapMan bin assignment (PLAZA 5.0)

Identifier: 16.1.1
Parent bin: RNA processing > RNA 5'-end capping

Genes assigned to this bin (3):
- Atru.chr3.1613
- Atru.chr6.2196
- Atru.chr6.2288
